# Enzyme classification > EC_1 oxidoreductases > EC_1.18 oxidoreductase acting on iron-sulfur protein as donor

Organism: Aquilegia oxysepala
Source: MapMan bin assignment (PLAZA 5.0)

Genes assigned to this bin (1):
- Aqoxy4G00009

Identifier: 50.1.17
Parent bin: Enzyme classification > EC_1 oxidoreductases
